Gut microbiome atlas model msp_1679: Glycerolipid metabolism
Organism: unclassified Niameybacter (metagenomic species pangenome msp_1679)
14 reactions.
The model file names no subsystems; reactions are grouped by the subsystem or pathway that their identifiers have in BiGG, VMH, KEGG or MetaCyc, so a group may be only a fragment of its pathway.

reaction | equation | compartment | EC | gene rule | PMID
ATP:glycerone phosphotransferase | ATP + Glycerone -> ADP + Glycerone-phosphate | cytosol | 2.7.1.29 | - | -
Glycerol:NAD+ oxidoreductase | NADH + H+ + Glycerone -> NAD + Glycerol | cytosol | 1.1.1.6 | - | -
ATP:glycerol 3-phosphotransferase | ATP + Glycerol -> ADP + Glycerol-3-phosphate | cytosol | 2.7.1.30 | - | -
acyl-CoA:sn-glycerol-3-phosphate 1-O-acyltransferase | Glycerol-3-phosphate + Acyl-CoA -> CoA + 1-Acyl-sn-glycerol 3-phosphate | cytosol | 2.3.1.15 | - | -
Glycerol hydro-lyase | Glycerol -> H2O + 3-Hydroxypropanal | cytosol | 4.2.1.30 | - | -
propane-1,3-diol:NAD+ 1-oxidoreductase | NADH + H+ + 3-Hydroxypropanal -> NAD + 1,3-Propanediol | cytosol | 1.1.1.202 | - | -
Glycerol:NAD+ oxidoreductase | NADH + H+ + D-Glyceraldehyde -> NAD + Glycerol | cytosol | 1.1.1.1, 1.1.1.2, 1.1.1.21, 1.1.1.72 | - | -
Glycerol:NADP+ oxidoreductase | NADPH + H+ + D-Glyceraldehyde -> NADP + Glycerol | cytosol | 1.1.1.1, 1.1.1.2, 1.1.1.21, 1.1.1.72 | - | -
Glycerol-ester acylhydrolase | H2O + Glyceride -> Carboxylic acid + H+ + Glycerol | cytosol | 3.1.1.23, 3.1.1.79 | - | -
D-Glyceraldehyde:NAD+ oxidoreductase | H2O + NAD + D-Glyceraldehyde -> NADH + 2 H+ + Glycerate | cytosol | 1.2.1.3 | - | -
Digalactosyl-diacylglycerol galactohydrolase | H2O + DGDG -> Galactose + MGDG | cytosol | 3.2.1.22 | - | -
UDPglucose:1,2-diacylglycerol 3-D-glucosyltransferase | UDP-glucose + 1,2-Diacyl-sn-glycerol <-> UDP + Glcbeta1->3acyl2Gro | cytosol | 2.4.1.157 | - | -
Diglucosyl diacylglycerol synthase | UDP-glucose + Glcbeta1->3acyl2Gro <-> UDP + Diglucosyl-diacylglycerol | cytosol | 2.4.1.- | - | -
Phosphatidylglycerol:membrane-derived-oligosaccharide-D-glucose | Phosphatidylglycerol + Diglucosyl-diacylglycerol <-> 1,2-Diacyl-sn-glycerol + Glycerophosphoglycoglycerolipid | cytosol | 2.7.8.20 | - | -